Organism: Bacillus aerolatus. Proteins placed by automatic annotation (unreviewed entries).

Sub-pathway: acetyl-CoA from myo-inositol
Step 7 of 7: methylmalonate-semialdehyde dehydrogenase (CoA acylating) (EC 1.2.1.27). Genes: mmsA (F9802_13735, A0A6I1FHP0)
  2-methyl-3-oxopropanoate + NAD(+) + CoA + H2O = propanoyl-CoA + hydrogencarbonate + NADH + H(+) [RHEA:20804]
  3-oxopropanoate + NAD(+) + CoA + H2O = hydrogencarbonate + acetyl-CoA + NADH + H(+) [RHEA:76615]
Step 7 of 7: methylmalonate-semialdehyde dehydrogenase (CoA acylating) (EC 1.2.1.27). Genes: mmsA (F9802_13685, A0A6I1FHM9)
  3-oxopropanoate + NAD(+) + CoA + H2O = hydrogencarbonate + acetyl-CoA + NADH + H(+) [RHEA:76615]
  2-methyl-3-oxopropanoate + NAD(+) + CoA + H2O = propanoyl-CoA + hydrogencarbonate + NADH + H(+) [RHEA:20804]

Pathway: myo-inositol degradation into acetyl-CoA (polyol metabolism) in Bacillus aerolatus.
